Siroheme biosynthesis in Afipia clevelandensis ATCC 49720

Class: Porphyrin-containing compound metabolism. Proteins placed by automatic annotation (unreviewed entries).

Sub-pathway: sirohydrochlorin from precorrin-2
Step 1 of 1: precorrin-2 dehydrogenase (EC 1.3.1.76). Genes: HMPREF9696_03597 (K8NYX0)
  precorrin-2 + NAD(+) = sirohydrochlorin + NADH + 2 H(+) [RHEA:15613]
